Organism: Nesterenkonia alkaliphila. Proteins placed by automatic annotation (unreviewed entries).

Member: glycine hydroxymethyltransferase (EC 2.1.2.1). Genes: glyA (GNZ21_05990, A0A7K1UHG8)
  (6R)-5,10-methylene-5,6,7,8-tetrahydrofolate + glycine + H2O = (6S)-5,6,7,8-tetrahydrofolate + L-serine [RHEA:15481]
Member: methylenetetrahydrofolate dehydrogenase (NADP(+)) (EC 1.5.1.5); methenyltetrahydrofolate cyclohydrolase (EC 3.5.4.9). Genes: folD (GNZ21_05120, A0A7K1UH08)
  (6R)-5,10-methylene-5,6,7,8-tetrahydrofolate + NADP(+) = (6R)-5,10-methenyltetrahydrofolate + NADPH [RHEA:22812]
  (6R)-5,10-methenyltetrahydrofolate + H2O = (6R)-10-formyltetrahydrofolate + H(+) [RHEA:23700]
Member: methenyltetrahydrofolate cyclohydrolase (EC 3.5.4.9); methylenetetrahydrofolate dehydrogenase (NADP(+)) (EC 1.5.1.5). Genes: folD (GNZ21_05985, A0A7K1UHP8)
  (6R)-5,10-methenyltetrahydrofolate + H2O = (6R)-10-formyltetrahydrofolate + H(+) [RHEA:23700]
  (6R)-5,10-methylene-5,6,7,8-tetrahydrofolate + NADP(+) = (6R)-5,10-methenyltetrahydrofolate + NADPH [RHEA:22812]

Pathway: tetrahydrofolate interconversion (one-carbon metabolism) in Nesterenkonia alkaliphila.
